# Cellular respiration > tricarboxylic acid cycle > mitochondrial NAD-dependent malic enzyme

Organism: Phyllostachys edulis
Source: MapMan bin assignment (PLAZA 5.0)

Genes assigned to this bin (6):
PH02Gene25550, PH02Gene17535, PH02Gene13120, PH02Gene11152, PH02Gene48589, PH02Gene14884

Identifier: 2.3.9
Parent bin: Cellular respiration > tricarboxylic acid cycle
